Organism: Roseivirga seohaensis subsp. aquiponti. Proteins placed by automatic annotation (unreviewed entries).

Member: UDP-3-O-(3-hydroxymyristoyl)glucosamine N-acyltransferase (EC 2.3.1.191). Genes: lpxD (OB69_10650, A0A0L8AK42)
  a UDP-3-O-[(3R)-3-hydroxyacyl]-alpha-D-glucosamine + a (3R)-hydroxyacyl-[ACP] = a UDP-2-N,3-O-bis[(3R)-3-hydroxyacyl]-alpha-D-glucosamine + holo-[ACP] + H(+) [RHEA:53836]

Pathway: LPS lipid A biosynthesis (bacterial outer membrane biogenesis) in Roseivirga seohaensis subsp. aquiponti.
